Pathway: Taurine and hypotaurine metabolism - Qipengyuania aurantiaca
KEGG pathway qar00430
Organism: Qipengyuania aurantiaca (Prokaryotes > Bacteria > Alphaproteobacteria > Qipengyuania)
Projected from a reference pathway through KEGG orthologs, so not all of it need apply to this organism.
Only part of this genome's gene assignments is listed here.
Class: Metabolism > Metabolism of other amino acids

## Reactions
L-Glutamate => 2-Oxoglutarate. L-Glutamate + NAD+ + H2O <=> 2-Oxoglutarate + Ammonia + NADH + H+ (R00243, EC 1.4.1.2). Catalysed by glutamate dehydrogenase: K3148_05890.
Taurine => 5-L-Glutamyl-taurine. (5-L-Glutamyl)-peptide + Taurine <=> Peptide + 5-L-Glutamyl-taurine (R01687, EC 2.3.2.2). Catalysed by gamma-glutamyltranspeptidase / glutathione hydrolase: ggt (K3148_05540).
L-Alanine <=> Pyruvate. L-Alanine + NAD+ + H2O <=> Pyruvate + Ammonia + NADH + H+ (R00396, EC 1.4.1.1). Catalysed by alanine dehydrogenase: ald (K3148_06715).
